One subsystem of AGORA2 Bifidobacterium pseudocatenulatum ERR1203976, a genome-scale metabolic model of Bifidobacterium pseudocatenulatum ERR1203976, version 2.01: 13 reactions and 7 genes.

- Glyceraldehyde 3-phosphate + proton + Pyruvate => Carbon dioxide + 1-deoxy-D-xylulose 5-phosphate in the cytosol. 1-deoxy-D-xylulose 5-phosphate synthase (EC 4.1.3.37), encoded by ERR1203976.contigs.RAST.CDS.721.
- 1-deoxy-D-xylulose 5-phosphate + proton + Nicotinamide adenine dinucleotide phosphate - reduced <=> 2-C-methyl-D-erythritol 4-phosphate + Nicotinamide adenine dinucleotide phosphate in the cytosol. 1-deoxy-D-xylulose reductoisomerase, reversible (EC 1.1.1.267), encoded by ERR1203976.contigs.RAST.CDS.1322.
- 2-C-methyl-D-erythritol 4-phosphate + CTP + proton => 4-(cytidine 5-diphospho)-2-C-methyl-D-erythritol + Diphosphate in the cytosol. 2-C-methyl-D-erythritol 4-phosphate cytidylyltransferase (EC 2.7.7.60), encoded by ERR1203976.contigs.RAST.CDS.982.
- 4-(cytidine 5-diphospho)-2-C-methyl-D-erythritol + ATP => 2-phospho-4-(cytidine 5-diphospho)-2-C-methyl-D-erythritol + ADP + proton in the cytosol. 4-(cytidine 5-diphospho)-2-C-methyl-D-erythritol kinase (EC 2.7.1.148), encoded by ERR1203976.contigs.RAST.CDS.1303.
- 2-phospho-4-(cytidine 5-diphospho)-2-C-methyl-D-erythritol => 2-C-methyl-D-erythritol 2,4-cyclodiphosphate + CMP in the cytosol. 2-C-methyl-D-erythritol 2,4-cyclodiphosphate synthase (EC 4.6.1.12), encoded by ERR1203976.contigs.RAST.CDS.531.
- 2-C-methyl-D-erythritol 2,4-cyclodiphosphate + Nicotinamide adenine dinucleotide - reduced => 1-hydroxy-2-methyl-2-(E)-butenyl 4-diphosphate + Water + Nicotinamide adenine dinucleotide in the cytosol. 2C-methyl-D-erythritol 2,4 cyclodiphosphate dehydratase (EC 1.17.7.1), encoded by ERR1203976.contigs.RAST.CDS.1323.
- 1-hydroxy-2-methyl-2-(E)-butenyl 4-diphosphate + proton + Nicotinamide adenine dinucleotide - reduced => Dimethylallyl diphosphate + Water + Nicotinamide adenine dinucleotide in the cytosol. 1-hydroxy-2-methyl-2-(E)-butenyl 4-diphosphate reductase (dmpp) (EC 1.17.1.2), encoded by ERR1203976.contigs.RAST.CDS.1410.
- 1-hydroxy-2-methyl-2-(E)-butenyl 4-diphosphate + proton + Nicotinamide adenine dinucleotide phosphate - reduced <=> Dimethylallyl diphosphate + Water + Nicotinamide adenine dinucleotide phosphate in the cytosol. 4-hydroxy-3-methylbut-2-enyl diphosphate reductase (NADP), reversible (EC 1.17.1.2), encoded by ERR1203976.contigs.RAST.CDS.1410.
- 1-hydroxy-2-methyl-2-(E)-butenyl 4-diphosphate + proton + Nicotinamide adenine dinucleotide - reduced => Water + Isopentenyl diphosphate + Nicotinamide adenine dinucleotide in the cytosol. 1-hydroxy-2-methyl-2-(E)-butenyl 4-diphosphate reductase (ipdp) (EC 1.17.1.2), encoded by ERR1203976.contigs.RAST.CDS.1410.
- all-trans-Heptaprenyl diphosphate + Isopentenyl diphosphate => all-trans-Octaprenyl diphosphate + Diphosphate in the cytosol. all-trans-Heptaprenyltransferase (EC 2.5.1.90), no gene assigned.
- all-trans-Hexaprenyl diphosphate + Isopentenyl diphosphate => all-trans-Heptaprenyl diphosphate + Diphosphate in the cytosol. trans-hexaprenyltranstransferase (EC 2.5.1.30), no gene assigned.
- Farnesyl diphosphate + 3 Isopentenyl diphosphate => all-trans-Hexaprenyl diphosphate + 3 Diphosphate in the cytosol. Hexaprenyl-pyrophosphate-synthase (EC 2.5.1.83), no gene assigned.
- 1-hydroxy-2-methyl-2-(E)-butenyl 4-diphosphate + proton + Nicotinamide adenine dinucleotide phosphate - reduced => Water + Isopentenyl diphosphate + Nicotinamide adenine dinucleotide phosphate in the cytosol. isopentenyl-diphosphateNAD(P)+ oxidoreductase (EC 1.17.1.2), encoded by ERR1203976.contigs.RAST.CDS.1410.

Subsystem: Terpenoid backbone biosynthesis